One subsystem of EMBL GEMs Streptomyces indicus CGMCC 4 5727, a genome-scale metabolic model of Streptomyces indicus CGMCC 4 5727: 17 reactions and 10 genes.
The model file names no subsystems; reactions are grouped by the subsystem or pathway that their identifiers have in BiGG, VMH, KEGG or MetaCyc, so a group may be only a fragment of its pathway.

1. Alpha amylase, EC 3.2.1.1
   Starch => Dextrin  (extracellular space)
   Genes: WP_093609351.1

2. Aldehyde dehydrogenase  propanal  NAD
   H2O + Nicotinamide adenine dinucleotide + Propanal => 2 H+ + Nicotinamide adenine dinucleotide - reduced + Propionate (n-C3:0)  (cytosol)
   Genes: WP_093611855.1 or WP_093612015.1

3. Aldehyde dehydrogenase  aminoacetaldehyde  NAD
   H2O + Nicotinamide adenine dinucleotide + Aminoacetaldehyde => Glycine + H+ + Nicotinamide adenine dinucleotide - reduced  (cytosol)
   Genes: WP_093611855.1 or WP_093612015.1

4. Aldehyde dehydrogenase  hexanal  NAD, EC 1.2.1.3, 1.2.1.36, 1.2.1.48
   H2O + Nicotinamide adenine dinucleotide + Hexanal => 2 H+ + Hexanoate (n-C6:0) + Nicotinamide adenine dinucleotide - reduced  (cytosol)
   Genes: WP_093611855.1 or WP_093612015.1

5. Arabinose reductase, EC 1.1.1.2, 1.1.1.21
   L-Arabinose + H+ + Nicotinamide adenine dinucleotide phosphate - reduced <=> Nicotinamide adenine dinucleotide phosphate + L Arabinitol  (cytosol)
   Genes: WP_093607238.1

6. Beta glucosidase  cellobiose, EC 3.2.1.21, 3.2.1.74
   H2O + Cellobiose => 2 D-Glucose  (extracellular space)
   Genes: WP_093615556.1

7. Beta glucosidase  methyl alpha D glucoside, EC 3.2.1.21
   H2O + Alpha Methyl D glucoside => D-Glucose + Methanol  (extracellular space)
   Genes: WP_093615556.1

8. Beta glucosidase, EC 3.2.1.21
   H2O + Beta Methylglucoside => D-Glucose + Methanol  (extracellular space)
   Genes: WP_093615556.1

9. Glucarate dehydratase, EC 4.2.1.40
   D-Glucarate => H2O + 5 Dehydro 4 deoxy D glucarate  (cytosol)
   Genes: WP_093607153.1

10. 5 dehydro 4 deoxyglucarate aldolase, EC 4.1.2.20
   5 Dehydro 4 deoxy D glucarate => Pyruvate + 2 Hydroxy 3 oxopropanoate  (cytosol)

11. 2 hydroxy 3 oxopropionate reductase  NAD, EC 1.1.1, 1.1.1.60
   (R)-Glycerate + Nicotinamide adenine dinucleotide <=> H+ + Nicotinamide adenine dinucleotide - reduced + 2 Hydroxy 3 oxopropanoate  (cytosol)

12. Glyoxalate carboligase, EC 4.1.1.47
   2 Glyoxylate + H+ => CO2 + 2 Hydroxy 3 oxopropanoate  (cytosol)
   Genes: WP_093606896.1

13. Gluconokinase, EC 2.7.1.12
   ATP + D Gluconate => 6-Phospho-D-gluconate + ADP + H+  (cytosol)

14. Alpha N arabinofuranosidase
   3 H2O + Alpha L Arabinan => 3 L-Arabinose  (extracellular space)
   Genes: WP_093610702.1

15. Methyl cis aconitase
   2-Methylcitrate <=> Methylisocitrate  (cytosol)

16. B phosphoglucomutase, EC 5.4.2.6
   Beta D glucose 6 phosphate <=> Beta D Glucose 1 phosphate  (cytosol)
   Genes: WP_093618083.1

17. Salicin 6 phosphate glucohydrolase, EC 3.2.1.86
   H2O + Salicin 6-phosphate => D-Glucose 6-phosphate + 2 Hydroxymethyl phenol  (cytosol)
   Genes: WP_093615502.1

Subsystem: Carbohydrates and related molecules